Arginine and proline metabolism in Weissella halotolerans DSM 20190
Subsystem of EMBL GEMs Weissella halotolerans DSM 20190, a genome-scale metabolic model of Weissella halotolerans DSM 20190. It holds 5 reactions and 5 genes.
The model file names no subsystems; reactions are grouped by the subsystem or pathway that their identifiers have in BiGG, VMH, KEGG or MetaCyc, so a group may be only a fragment of its pathway.

- 2 ATP + L-Glutamine + H2O + Bicarbonate => 2 ADP + Carbamoyl phosphate + L-Glutamate + 2 H+ + Phosphate in the cytosol. Carbamoyl-phosphate synthase (glutamine-hydrolysing) (EC 6.3.5.5), encoded by WP_022791965.1 and WP_022791966.1.
- Carbamoyl phosphate + Ornithine <=> L-Citrulline + H+ + Phosphate in the cytosol. Ornithine carbamoyltransferase (EC 2.1.3.3), encoded by WP_022792031.1.
- 2-Oxoglutarate + Ornithine => L-Glutamate + L-Glutamate 5-semialdehyde in the cytosol. Ornithine transaminase (EC 2.6.1.13), no gene assigned.
- L-Glutamate 5-semialdehyde => 1-Pyrroline-5-carboxylate + H+ + H2O in the cytosol. L-glutamate 5-semialdehyde dehydratase (spontaneous), spontaneous (no gene).
- 1-Pyrroline-5-carboxylate + 2 H+ + Nicotinamide adenine dinucleotide phosphate - reduced => Nicotinamide adenine dinucleotide phosphate + L-Proline in the cytosol. Pyrroline-5-carboxylate reductase (EC 1.5.1.2), encoded by WP_022790901.1 or WP_022791942.1.